Pathway: Cationic antimicrobial peptide (CAMP) resistance - Prevotella denticola
KEGG pathway pdn01503
Organism: Prevotella denticola (Prokaryotes > Bacteria > Bacteroidota > Prevotella)
Derived from the reference map by orthology, which does not show that the pathway is active here.
Class: Human Diseases > Drug resistance: antimicrobial

Cationic antimicrobial peptides (CAMPs) play an important role in host defense against microbial infection and are key components of the innate immune response. These are found among all classes of life ranging from prokaryotes to humans. In addition to the natural peptides, thousands of synthetic variants have been produced. CAMPs weaken the integrity of the bacterial inner and outer membranes and subsequently kill bacterial cells. On the other hand, bacteria have developed a number of mechanisms against CAMPs. These resistance mechanisms include decreased affinity to CAMPs by substitution of anionic cell surface constituents with cationic molecules; biosynthesis and crosslinking of cell envelope components; external trapping mechanisms that bind or neutralize the CAMPs by direct secretion of proteins, or the release of CAMPs binding molecules from the host cell surface; membrane efflux pumps; and production of peptidases.

[Interactions and regulation (reference wiring, genes placed by orthology)]
* Key: -> activation, -| inhibition, => induced expression, =| repressed expression, --- binding, -+- dissociation, ..> indirect effect, -/- lost interaction, ... state change.
* lpxA -> KDO2-lipid A

[Genes]
* HMPREF9137_2497: N-acetylmuramoyl-L-alanine amidase [K01448; EC 3.5.1.28]
* HMPREF9137_1111: peptidase Do [K04771; EC 3.4.21.107]
* HMPREF9137_1062: efflux transporter, RND family, MFP subunit [K03585]
* HMPREF9137_1928: efflux transporter, RND family, MFP subunit [K03585]
* lpxA (HMPREF9137_0005): acyl-[acyl-carrier-protein]-UDP-N-acetylglucosamine O-acyltransferase [K00677; EC 2.3.1.129]

[Related pathways]
* Amino sugar and nucleotide sugar metabolism; Lipopolysaccharide biosynthesis; Two-component system
